EMBL GEMs Thiothrix nivea DSM 5205: Vitamins and Cofactor Biosynthesis
Organism: Thiothrix nivea DSM 5205
6 reactions and 4 genes.
The model file names no subsystems; reactions are grouped by the subsystem or pathway that their identifiers have in BiGG, VMH, KEGG or MetaCyc, so a group may be only a fragment of its pathway.

1. Acyl Carrier Protein Synthase (ACPS), EC 3.6.1.-
   CoA + H2O → 2 H+ + Pantetheine 4'-phosphate + Adenosine 3',5'-bisphosphate  (cytosol)
   Genes: WP_002710293.1

2. Hydroxymethylpyrimidine kinase (CTP) (HMPK2)
   4-Amino-5-hydroxymethyl-2-methylpyrimidine + CTP → 4-Amino-2-methyl-5-phosphomethylpyrimidine + CDP + H+  (cytosol)
   Genes: WP_002708666.1

3. Hydroxymethylpyrimidine kinase (UTP) (HMPK3)
   4-Amino-5-hydroxymethyl-2-methylpyrimidine + UTP → 4-Amino-2-methyl-5-phosphomethylpyrimidine + H+ + UDP  (cytosol)
   Genes: WP_002708666.1

4. Hydroxymethylpyrimidine kinase (GTP) (HMPK4)
   4-Amino-5-hydroxymethyl-2-methylpyrimidine + GTP → 4-Amino-2-methyl-5-phosphomethylpyrimidine + GDP + H+  (cytosol)
   Genes: WP_002708666.1

5. 2C-methyl-D-erythritol 2,4 cyclodiphosphate dehydratase (MECDPDH4)
   2-C-methyl-D-erythritol 2,4-cyclodiphosphate + H+ + Ferredoxin (reduced form 4:2) → 1-hydroxy-2-methyl-2-(E)-butenyl 4-diphosphate + H2O + Ferredoxin (oxidized form 4:2)  (cytosol)
   Genes: WP_002708121.1

6. Phosphopantothenate-cysteine ligase (PPNCL), EC 6.3.2.5
   D-4'-Phosphopantothenate + CTP + L-Cysteine → N-((R)-4-Phosphopantothenoyl)-L-cysteine + CDP + H+ + Phosphate  (cytosol)
   Genes: WP_002706793.1

Genes: WP_002710293.1, WP_002708666.1, WP_002708121.1, WP_002706793.1